EMBL GEMs Ruegeria atlantica CECT 4292: Histidine metabolism
Organism: Ruegeria atlantica CECT 4292
16 reactions and 18 genes.
The model file names no subsystems; reactions are grouped by the subsystem or pathway that their identifiers have in BiGG, VMH, KEGG or MetaCyc, so a group may be only a fragment of its pathway.

reaction | equation | compartment | EC | gene rule | PMID
PRPPS: Phosphoribosylpyrophosphate synthetase | ATP + Alpha-D-Ribose 5-phosphate <-> AMP + H+ + 5-Phospho-alpha-D-ribose 1-diphosphate | cytosol | 2.7.6.1 | RUA4292_RS01515 | -
ATPPRT: ATP phosphoribosyltransferase | ATP + 5-Phospho-alpha-D-ribose 1-diphosphate -> Diphosphate + 1-(5-Phosphoribosyl)-ATP | cytosol | 2.4.2.17 | hisG | -
PRATPP: Phosphoribosyl-ATP pyrophosphatase | H2O + 1-(5-Phosphoribosyl)-ATP -> H+ + Diphosphate + 1-(5-Phosphoribosyl)-AMP | cytosol | 3.6.1.31 | hisI or RUA4292_RS22010 | -
PRAMPC: Phosphoribosyl-AMP cyclohydrolase | H2O + 1-(5-Phosphoribosyl)-AMP -> 1-(5-Phosphoribosyl)-5-[(5-phosphoribosylamino)methylideneamino]imidazole-4-carboxamide | cytosol | 3.5.4.19 | hisI | -
PRMICI: 1-(5-phosphoribosyl)-5-[(5-phosphoribosylamino)methylideneamino)imidazole-4-carboxamide isomerase | 1-(5-Phosphoribosyl)-5-[(5-phosphoribosylamino)methylideneamino]imidazole-4-carboxamide <-> 5-[(5-phospho-1-deoxyribulos-1-ylamino)methylideneamino]-1-(5-phosphoribosyl)imidazole-4-carboxamide | cytosol | 5.3.1.16 | RUA4292_RS10245 or hisA | -
IG3PS: Imidazole-glycerol-3-phosphate synthase | L-Glutamine + 5-[(5-phospho-1-deoxyribulos-1-ylamino)methylideneamino]-1-(5-phosphoribosyl)imidazole-4-carboxamide -> 5-Amino-1-(5-Phospho-D-ribosyl)imidazole-4-carboxamide + D-erythro-1-(Imidazol-4-yl)glycerol 3-phosphate + L-Glutamate + H+ | cytosol | 4.1.3.- | hisF and hisH | -
IGPDH: Imidazoleglycerol-phosphate dehydratase | D-erythro-1-(Imidazol-4-yl)glycerol 3-phosphate -> H2O + 3-(Imidazol-4-yl)-2-oxopropyl phosphate | cytosol | 4.2.1.19 | hisB | -
HSTPT: Histidinol-phosphate transaminase | L-Glutamate + 3-(Imidazol-4-yl)-2-oxopropyl phosphate -> 2-Oxoglutarate + L-Histidinol phosphate | cytosol | 2.6.1.9 | hisC or RUA4292_RS05440 | -
HISTP: Histidinol-phosphatase | H2O + L-Histidinol phosphate -> L-Histidinol + Phosphate | cytosol | 3.1.3.15 | RUA4292_RS01110 | -
HISTD: Histidinol dehydrogenase | H2O + L-Histidinol + 2 NAD+ -> 3 H+ + L-Histidine + 2 NADH | cytosol | 1.1.1.23 | hisD or hisD or hisD | -
HISDr: Histidase r | L-Histidine -> Ammonium + Urocanate | cytosol | 4.3.1.3 | hutH | -
URCN: Urocanase | H2O + Urocanate -> 4-Imidazolone-5-propanoate | cytosol | 4.2.1.49 | hutU | -
IZPN: Imidazolonepropionase | H2O + 4-Imidazolone-5-propanoate -> H+ + N-Formimidoyl-L-glutamate | cytosol | 3.5.2.7 | hutI | -
FGLU: Formimidoylglutamase | H+ + H2O + N-Formimidoyl-L-glutamate -> L-Glutamate + Formamide | cytosol | 3.5.3.8 | - | -
FORGLUIH | 2 H+ + H2O + N-Formimidoyl-L-glutamate -> Ammonia + N-Formyl-L-glutamate | cytosol | 3.5.3.13 | RUA4292_RS22805 | -
NFORGLUAH: N-Formyl-L-glutamate amidohydrolase | H2O + N-Formyl-L-glutamate -> Formate + L-Glutamate + 2 H+ | cytosol | 3.5.1.68 | hutG | -

Genes: hisG, RUA4292_RS22805, hutH, hisD, RUA4292_RS01110, hisC, RUA4292_RS05440, hisF, hisH, hisB, hutI, hutG, hisI, RUA4292_RS22010, RUA4292_RS10245, hisA, RUA4292_RS01515, hutU